A KEGG organism pathway
Organism: Malaciobacter halophilus (Prokaryotes > Bacteria > Campylobacterota > Malaciobacter)
Derived from the reference map by orthology, which does not show that the pathway is active here.

Reactions:
L-Tyrosine <=> 3-(4-Hydroxyphenyl)pyruvate. L-Tyrosine + 2-Oxoglutarate <=> 3-(4-Hydroxyphenyl)pyruvate + L-Glutamate (R00734, EC 2.6.1.1, 2.6.1.9). Catalysed by aspartate aminotransferase: aspB (AHALO_1726); histidinol-phosphate aminotransferase: hisC (AHALO_0267).
Succinate semialdehyde => Succinate. Succinate semialdehyde + NAD+ + H2O <=> Succinate + NADH + H+ (R00713, EC 1.2.1.16). Catalysed by succinate-semialdehyde dehydrogenase / glutarate-semialdehyde dehydrogenase: gabD (AHALO_1644).
Succinate semialdehyde => Succinate. Succinate semialdehyde + NADP+ + H2O <=> Succinate + NADPH + H+ (R00714, EC 1.2.1.16, 1.2.1.79). Catalysed by succinate-semialdehyde dehydrogenase / glutarate-semialdehyde dehydrogenase: gabD.

This pathway is Tyrosine metabolism - Malaciobacter halophilus.
KEGG pathway ahs00350
Class: Metabolism > Amino acid metabolism
